CDP-diacylglycerol biosynthesis in Leersia perrieri

Class: Phospholipid metabolism. Proteins placed by automatic annotation (unreviewed entries).

Sub-pathway: CDP-diacylglycerol from sn-glycerol 3-phosphate
Step 1 of 3: glycerol-3-phosphate 1-O-acyltransferase (EC 2.3.1.15). Genes: LPERR10G15530 (A0A0D9XMX1)
  sn-glycerol 3-phosphate + an acyl-CoA = a 1-acyl-sn-glycero-3-phosphate + CoA [RHEA:15325]
Step 2 of 3: 1-acylglycerol-3-phosphate O-acyltransferase (EC 2.3.1.51). Genes: LPERR01G28660 (A0A0D9V6I0), LPERR05G17840 (A0A0D9WIB9), LPERR07G00870 (A0A0D9WUU0), LPERR11G17060 (A0A0D9XUH8)
  a 1-acyl-sn-glycero-3-phosphate + an acyl-CoA = a 1,2-diacyl-sn-glycero-3-phosphate + CoA [RHEA:19709]
Step 3 of 3: phosphatidate cytidylyltransferase (EC 2.7.7.41). Genes: LPERR01G27100 (A0A0D9V5V9), LPERR01G39680 (A0A0D9VAS7), LPERR02G01920 (A0A0D9VBN8), LPERR10G04190 (A0A0D9XIM3)
  a 1,2-diacyl-sn-glycero-3-phosphate + CTP + H(+) = a CDP-1,2-diacyl-sn-glycerol + diphosphate [RHEA:16229]

Not placed at a step:
Other members. Genes: LPERR11G13130 (A0A0D9XSZ9)
